Organism: Amycolatopsis orientalis. Proteins placed by automatic annotation (unreviewed entries).

Sub-pathway: CDP-diacylglycerol from sn-glycerol 3-phosphate
Step 3 of 3: phosphatidate cytidylyltransferase (EC 2.7.7.41). Genes: SD37_28920 (A0A193C4G7)
  a 1,2-diacyl-sn-glycero-3-phosphate + CTP + H(+) = a CDP-1,2-diacyl-sn-glycerol + diphosphate [RHEA:16229]

Pathway: CDP-diacylglycerol biosynthesis (phospholipid metabolism) in Amycolatopsis orientalis.
